Acetyl-CoA biosynthesis in Xenorhabdus thuongxuanensis

Class: Metabolic intermediate biosynthesis. Proteins placed by automatic annotation (unreviewed entries).

Sub-pathway: acetyl-CoA from acetate
Step 1 of 2: acetate kinase (EC 2.7.2.1). Genes: ackA (Xentx_00384, A0A1Q5U8D7)
  acetate + ATP = acetyl phosphate + ADP [RHEA:11352]
Step 2 of 2: phosphate acetyltransferase (EC 2.3.1.8). Genes: Xentx_00383 (A0A1Q5U8B9)
  acetyl-CoA + phosphate = acetyl phosphate + CoA [RHEA:19521]
